Fatty acid biosynthesis - Cardinium endosymbiont cEper1 of Encarsia pergandiella
KEGG pathway che00061
Organism: Cardinium endosymbiont cEper1 of Encarsia pergandiella (Prokaryotes > Bacteria > Bacteroidota > Cardinium)
Genes are placed on KEGG's reference pathway by orthology. The organism may not use every step.
Class: Metabolism > Lipid metabolism

[Fatty acid biosynthesis, elongation (module M00083, complete in this genome)]
(1) Acetyl-[acyl-carrier protein] + Malonyl-[acyl-carrier protein] => Acetoacetyl-[acp]. Acetyl-[acyl-carrier protein] + Malonyl-[acyl-carrier protein] <=> Acetoacetyl-[acp] + CO2 + Acyl-carrier protein (R04355, EC 2.3.1.179). Catalysed by 3-oxoacyl-[acyl-carrier-protein] synthase II: fabF (CAHE_0428).
(2) Acetoacetyl-[acp] <=> (3R)-3-Hydroxybutanoyl-[acyl-carrier protein]. (3R)-3-Hydroxybutanoyl-[acyl-carrier protein] + NADP+ <=> Acetoacetyl-[acp] + NADPH + H+ (R04533, EC 1.1.1.100). Catalysed by 3-oxoacyl-[acyl-carrier protein] reductase: fabG (CAHE_0229).
(3) (3R)-3-Hydroxybutanoyl-[acyl-carrier protein] <=> But-2-enoyl-[acyl-carrier protein]. (3R)-3-Hydroxybutanoyl-[acyl-carrier protein] <=> But-2-enoyl-[acyl-carrier protein] + H2O (R04428, EC 4.2.1.59). Catalysed by UDP-3-O-[3-hydroxymyristoyl] N-acetylglucosamine deacetylase / 3-hydroxyacyl-[acyl-carrier-protein] dehydratase: lpxC_fabZ (CAHE_0247).
(4) But-2-enoyl-[acyl-carrier protein] <=> Butyryl-[acp]. Butyryl-[acp] + NAD+ <=> But-2-enoyl-[acyl-carrier protein] + NADH + H+ (R04429, EC 1.3.1.9). Catalysed by enoyl-[acyl-carrier protein] reductase / trans-2-enoyl-CoA reductase (NAD+): CAHE_0279.
(5) Butyryl-[acp] + Malonyl-[acyl-carrier protein] => 3-Oxohexanoyl-[acp]. Butyryl-[acp] + Malonyl-[acyl-carrier protein] <=> 3-Oxohexanoyl-[acp] + CO2 + Acyl-carrier protein (R04952, EC 2.3.1.179). Catalysed by 3-oxoacyl-[acyl-carrier-protein] synthase II: fabF.
(6) 3-Oxohexanoyl-[acp] <=> (3R)-3-Hydroxyhexanoyl-[acyl-carrier protein]. (3R)-3-Hydroxyhexanoyl-[acyl-carrier protein] + NADP+ <=> 3-Oxohexanoyl-[acp] + NADPH + H+ (R04953, EC 1.1.1.100). Catalysed by 3-oxoacyl-[acyl-carrier protein] reductase: fabG.
(7) (3R)-3-Hydroxyhexanoyl-[acyl-carrier protein] <=> trans-Hex-2-enoyl-[acp]. (3R)-3-Hydroxyhexanoyl-[acyl-carrier protein] <=> trans-Hex-2-enoyl-[acp] + H2O (R04954, EC 4.2.1.59). Catalysed by UDP-3-O-[3-hydroxymyristoyl] N-acetylglucosamine deacetylase / 3-hydroxyacyl-[acyl-carrier-protein] dehydratase: lpxC_fabZ.
(8) trans-Hex-2-enoyl-[acp] <=> Hexanoyl-[acp]. Hexanoyl-[acp] + NAD+ <=> trans-Hex-2-enoyl-[acp] + NADH + H+ (R04955, EC 1.3.1.9). Catalysed by enoyl-[acyl-carrier protein] reductase / trans-2-enoyl-CoA reductase (NAD+): CAHE_0279.
(9) Hexanoyl-[acp] + Malonyl-[acyl-carrier protein] => 3-Oxooctanoyl-[acp]. Hexanoyl-[acp] + Malonyl-[acyl-carrier protein] <=> 3-Oxooctanoyl-[acp] + CO2 + Acyl-carrier protein (R04957, EC 2.3.1.179). Catalysed by 3-oxoacyl-[acyl-carrier-protein] synthase II: fabF.
(10) 3-Oxooctanoyl-[acp] <=> (3R)-3-Hydroxyoctanoyl-[acyl-carrier protein]. (3R)-3-Hydroxyoctanoyl-[acyl-carrier protein] + NADP+ <=> 3-Oxooctanoyl-[acp] + NADPH + H+ (R04536, EC 1.1.1.100). Catalysed by 3-oxoacyl-[acyl-carrier protein] reductase: fabG.
(11) (3R)-3-Hydroxyoctanoyl-[acyl-carrier protein] <=> trans-Oct-2-enoyl-[acp]. (3R)-3-Hydroxyoctanoyl-[acyl-carrier protein] <=> trans-Oct-2-enoyl-[acp] + H2O (R04537, EC 4.2.1.59). Catalysed by UDP-3-O-[3-hydroxymyristoyl] N-acetylglucosamine deacetylase / 3-hydroxyacyl-[acyl-carrier-protein] dehydratase: lpxC_fabZ.
(12) trans-Oct-2-enoyl-[acp] <=> Octanoyl-[acp]. Octanoyl-[acp] + NAD+ <=> trans-Oct-2-enoyl-[acp] + NADH + H+ (R04958, EC 1.3.1.9). Catalysed by enoyl-[acyl-carrier protein] reductase / trans-2-enoyl-CoA reductase (NAD+): CAHE_0279.
(13) Octanoyl-[acp] + Malonyl-[acyl-carrier protein] => 3-Oxodecanoyl-[acp]. Octanoyl-[acp] + Malonyl-[acyl-carrier protein] <=> 3-Oxodecanoyl-[acp] + CO2 + Acyl-carrier protein (R04960, EC 2.3.1.179). Catalysed by 3-oxoacyl-[acyl-carrier-protein] synthase II: fabF.
(14) 3-Oxodecanoyl-[acp] <=> (3R)-3-Hydroxydecanoyl-[acyl-carrier protein]. (3R)-3-Hydroxydecanoyl-[acyl-carrier protein] + NADP+ <=> 3-Oxodecanoyl-[acp] + NADPH (R04534, EC 1.1.1.100). Catalysed by 3-oxoacyl-[acyl-carrier protein] reductase: fabG.
(15) (3R)-3-Hydroxydecanoyl-[acyl-carrier protein] <=> trans-Dec-2-enoyl-[acp]. (3R)-3-Hydroxydecanoyl-[acyl-carrier protein] <=> trans-Dec-2-enoyl-[acp] + H2O (R04535, EC 4.2.1.59). Catalysed by UDP-3-O-[3-hydroxymyristoyl] N-acetylglucosamine deacetylase / 3-hydroxyacyl-[acyl-carrier-protein] dehydratase: lpxC_fabZ.
(16) trans-Dec-2-enoyl-[acp] <=> Decanoyl-[acp]. Decanoyl-[acp] + NAD+ <=> trans-Dec-2-enoyl-[acp] + NADH + H+ (R04961, EC 1.3.1.9). Catalysed by enoyl-[acyl-carrier protein] reductase / trans-2-enoyl-CoA reductase (NAD+): CAHE_0279.
(17) Decanoyl-[acp] + Malonyl-[acyl-carrier protein] => 3-Oxododecanoyl-[acp]. Decanoyl-[acp] + Malonyl-[acyl-carrier protein] <=> 3-Oxododecanoyl-[acp] + CO2 + Acyl-carrier protein (R04963, EC 2.3.1.179). Catalysed by 3-oxoacyl-[acyl-carrier-protein] synthase II: fabF.
(18) 3-Oxododecanoyl-[acp] <=> (3R)-3-Hydroxydodecanoyl-[acyl-carrier protein]. (3R)-3-Hydroxydodecanoyl-[acyl-carrier protein] + NADP+ <=> 3-Oxododecanoyl-[acp] + NADPH + H+ (R04964, EC 1.1.1.100). Catalysed by 3-oxoacyl-[acyl-carrier protein] reductase: fabG.
(19) (3R)-3-Hydroxydodecanoyl-[acyl-carrier protein] <=> trans-Dodec-2-enoyl-[acp]. (3R)-3-Hydroxydodecanoyl-[acyl-carrier protein] <=> trans-Dodec-2-enoyl-[acp] + H2O (R04965, EC 4.2.1.59). Catalysed by UDP-3-O-[3-hydroxymyristoyl] N-acetylglucosamine deacetylase / 3-hydroxyacyl-[acyl-carrier-protein] dehydratase: lpxC_fabZ.
(20) trans-Dodec-2-enoyl-[acp] <=> Dodecanoyl-[acyl-carrier protein]. Dodecanoyl-[acyl-carrier protein] + NAD+ <=> trans-Dodec-2-enoyl-[acp] + NADH + H+ (R04724, EC 1.3.1.9). Catalysed by enoyl-[acyl-carrier protein] reductase / trans-2-enoyl-CoA reductase (NAD+): CAHE_0279.
(21) Dodecanoyl-[acyl-carrier protein] + Malonyl-[acyl-carrier protein] => 3-Oxotetradecanoyl-[acp]. Dodecanoyl-[acyl-carrier protein] + Malonyl-[acyl-carrier protein] <=> 3-Oxotetradecanoyl-[acp] + CO2 + Acyl-carrier protein (R04726, EC 2.3.1.179). Catalysed by 3-oxoacyl-[acyl-carrier-protein] synthase II: fabF.
(22) 3-Oxotetradecanoyl-[acp] <=> (3R)-3-Hydroxytetradecanoyl-[acyl-carrier protein]. (3R)-3-Hydroxytetradecanoyl-[acyl-carrier protein] + NADP+ <=> 3-Oxotetradecanoyl-[acp] + NADPH + H+ (R04566, EC 1.1.1.100). Catalysed by 3-oxoacyl-[acyl-carrier protein] reductase: fabG.
(23) (3R)-3-Hydroxytetradecanoyl-[acyl-carrier protein] <=> trans-Tetradec-2-enoyl-[acp]. (3R)-3-Hydroxytetradecanoyl-[acyl-carrier protein] <=> trans-Tetradec-2-enoyl-[acp] + H2O (R04568, EC 4.2.1.59). Catalysed by UDP-3-O-[3-hydroxymyristoyl] N-acetylglucosamine deacetylase / 3-hydroxyacyl-[acyl-carrier-protein] dehydratase: lpxC_fabZ.
(24) trans-Tetradec-2-enoyl-[acp] <=> Tetradecanoyl-[acp]. Tetradecanoyl-[acp] + NAD+ <=> trans-Tetradec-2-enoyl-[acp] + NADH + H+ (R04966, EC 1.3.1.9). Catalysed by enoyl-[acyl-carrier protein] reductase / trans-2-enoyl-CoA reductase (NAD+): CAHE_0279.
(25) Tetradecanoyl-[acp] + Malonyl-[acyl-carrier protein] => 3-Oxohexadecanoyl-[acp]. Tetradecanoyl-[acp] + Malonyl-[acyl-carrier protein] <=> 3-Oxohexadecanoyl-[acp] + CO2 + Acyl-carrier protein (R04968, EC 2.3.1.179). Catalysed by 3-oxoacyl-[acyl-carrier-protein] synthase II: fabF.
(26) 3-Oxohexadecanoyl-[acp] <=> (3R)-3-Hydroxypalmitoyl-[acyl-carrier protein]. (3R)-3-Hydroxypalmitoyl-[acyl-carrier protein] + NADP+ <=> 3-Oxohexadecanoyl-[acp] + NADPH + H+ (R04543, EC 1.1.1.100). Catalysed by 3-oxoacyl-[acyl-carrier protein] reductase: fabG.
(27) (3R)-3-Hydroxypalmitoyl-[acyl-carrier protein] <=> trans-Hexadec-2-enoyl-[acp]. (3R)-3-Hydroxypalmitoyl-[acyl-carrier protein] <=> trans-Hexadec-2-enoyl-[acp] + H2O (R04544, EC 4.2.1.59). Catalysed by UDP-3-O-[3-hydroxymyristoyl] N-acetylglucosamine deacetylase / 3-hydroxyacyl-[acyl-carrier-protein] dehydratase: lpxC_fabZ.
(28) trans-Hexadec-2-enoyl-[acp] <=> Hexadecanoyl-[acp]. Hexadecanoyl-[acp] + NAD+ <=> trans-Hexadec-2-enoyl-[acp] + NADH + H+ (R04969, EC 1.3.1.9). Catalysed by enoyl-[acyl-carrier protein] reductase / trans-2-enoyl-CoA reductase (NAD+): CAHE_0279.

[Fatty acid biosynthesis, initiation (module M00082, complete in this genome)]
(1) Acetyl-CoA <=> Malonyl-CoA. ATP + Acetyl-CoA + HCO3- <=> ADP + Orthophosphate + Malonyl-CoA (R00742, EC 6.4.1.2). Catalysed by acetyl-CoA carboxylase, biotin carboxylase subunit: accC (CAHE_0422); acetyl-CoA carboxylase carboxyl transferase subunit alpha: accA (CAHE_0082); acetyl-CoA carboxylase carboxyl transferase subunit beta: accD (CAHE_0012); acetyl-CoA carboxylase biotin carboxyl carrier protein: accB (CAHE_0421).
(2) Malonyl-CoA => Malonyl-[acyl-carrier protein]. Malonyl-CoA + Acyl-carrier protein <=> CoA + Malonyl-[acyl-carrier protein] (R01626, EC 2.3.1.39). Catalysed by [acyl-carrier-protein] S-malonyltransferase: fabD (CAHE_0231).
(3) From the substrate of step 1: Acetyl-CoA => Acetyl-[acyl-carrier protein]. Reaction R01624. No gene is listed for this step.
(4) Acetyl-[acyl-carrier protein] + Malonyl-[acyl-carrier protein] => Acetoacetyl-[acp]. Reaction R04355 (fabF), as in step 1 of module M00083.
* Alternative to steps 3-4: Acetyl-CoA + Malonyl-[acyl-carrier protein] => Acetoacetyl-[acp]. Acetyl-CoA + Malonyl-[acyl-carrier protein] <=> Acetoacetyl-[acp] + CoA + CO2 (R10707, EC 2.3.1.180). Catalysed by 3-oxoacyl-[acyl-carrier-protein] synthase III: fabH (CAHE_0419).

[Further reactions]
* Hexadecanoic acid => Palmitoyl-CoA. ATP + Hexadecanoic acid + CoA <=> AMP + Palmitoyl-CoA + Diphosphate (R01280, EC 6.2.1.3). Catalysed by long-chain-fatty-acid---CoA ligase: fadD (CAHE_0362).
* Acyl-[acyl-carrier protein] + Malonyl-[acyl-carrier protein] => 3-Oxoacyl-[acyl-carrier protein]. Acyl-[acyl-carrier protein] + Malonyl-[acyl-carrier protein] <=> 3-Oxoacyl-[acyl-carrier protein] + CO2 + Acyl-carrier protein (R02768, EC 2.3.1.179). Catalysed by 3-oxoacyl-[acyl-carrier-protein] synthase II: fabF.
* 3-Oxoacyl-[acyl-carrier protein] <=> (3R)-3-Hydroxyacyl-[acyl-carrier protein]. (3R)-3-Hydroxyacyl-[acyl-carrier protein] + NADP+ <=> 3-Oxoacyl-[acyl-carrier protein] + NADPH + H+ (R02767, EC 1.1.1.100). Catalysed by 3-oxoacyl-[acyl-carrier protein] reductase: fabG.
* (3R)-3-Hydroxyacyl-[acyl-carrier protein] <=> trans-2,3-Dehydroacyl-[acyl-carrier protein]. (3R)-3-Hydroxyacyl-[acyl-carrier protein] <=> trans-2,3-Dehydroacyl-[acyl-carrier protein] + H2O (R10208, EC 4.2.1.59). Catalysed by UDP-3-O-[3-hydroxymyristoyl] N-acetylglucosamine deacetylase / 3-hydroxyacyl-[acyl-carrier-protein] dehydratase: lpxC_fabZ.
* trans-2,3-Dehydroacyl-[acyl-carrier protein] <=> Acyl-[acyl-carrier protein]. Acyl-[acyl-carrier protein] + NAD+ <=> trans-2,3-Dehydroacyl-[acyl-carrier protein] + NADH + H+ (R01403, EC 1.3.1.9). Catalysed by enoyl-[acyl-carrier protein] reductase / trans-2-enoyl-CoA reductase (NAD+): CAHE_0279.
* Hexadecanoyl-[acp] + Malonyl-[acyl-carrier protein] => 3-Oxostearoyl-[acp]. Hexadecanoyl-[acp] + Malonyl-[acyl-carrier protein] <=> 3-Oxostearoyl-[acp] + Acyl-carrier protein + CO2 (R07762, EC 2.3.1.179). Catalysed by 3-oxoacyl-[acyl-carrier-protein] synthase II: fabF.
* 3-Oxostearoyl-[acp] <=> (3R)-3-Hydroxyoctadecanoyl-[acyl-carrier protein]. 3-Oxostearoyl-[acp] + NADPH + H+ <=> (3R)-3-Hydroxyoctadecanoyl-[acyl-carrier protein] + NADP+ (R07763, EC 1.1.1.100). Catalysed by 3-oxoacyl-[acyl-carrier protein] reductase: fabG.
* Long-chain fatty acid => Long-chain acyl-CoA. ATP + Long-chain fatty acid + CoA <=> AMP + Diphosphate + Long-chain acyl-CoA (R00390, EC 6.2.1.3). Catalysed by long-chain-fatty-acid---CoA ligase: fadD.

[Other genes on the map]
* acpP (CAHE_0427): Acyl carrier protein [K02078]

[Compounds on the reference map, across all species]
Acetyl-CoA; Malonyl-CoA; Palmitoyl-CoA; Acyl-[acyl-carrier protein]; Acyl-carrier protein; Hexadecanoic acid; Malonate; Long-chain fatty acid; 3-Oxoacyl-[acyl-carrier protein]; trans-2,3-Dehydroacyl-[acyl-carrier protein]; (9Z)-Octadecenoic acid; Oleoyl-[acyl-carrier protein]; Malonyl-[acyl-carrier protein]; (3R)-3-Hydroxyacyl-[acyl-carrier protein]; Octadecanoic acid; Decanoic acid; Dodecanoic acid; Long-chain acyl-CoA; Acetyl-[acyl-carrier protein]; Octadecanoyl-[acyl-carrier protein]; cis-Dec-3-enoyl-[acp]; But-2-enoyl-[acyl-carrier protein]; (3R)-3-Hydroxybutanoyl-[acyl-carrier protein]; (3R)-3-Hydroxydecanoyl-[acyl-carrier protein]; (3R)-3-Hydroxyoctanoyl-[acyl-carrier protein]; (3R)-3-Hydroxypalmitoyl-[acyl-carrier protein]; (3R)-3-Hydroxytetradecanoyl-[acyl-carrier protein]; Dodecanoyl-[acyl-carrier protein]; Acetoacetyl-[acp]; Butyryl-[acp]; 3-Oxohexanoyl-[acp]; (3R)-3-Hydroxyhexanoyl-[acyl-carrier protein]; trans-Hex-2-enoyl-[acp]; Hexanoyl-[acp]; 3-Oxooctanoyl-[acp]; trans-Oct-2-enoyl-[acp]; Octanoyl-[acp]; 3-Oxodecanoyl-[acp]; trans-Dec-2-enoyl-[acp]; Decanoyl-[acp]; 3-Oxododecanoyl-[acp]; (3R)-3-Hydroxydodecanoyl-[acyl-carrier protein]; trans-Dodec-2-enoyl-[acp]; 3-Oxotetradecanoyl-[acp]; trans-Tetradec-2-enoyl-[acp]; Tetradecanoyl-[acp]; 3-Oxohexadecanoyl-[acp]; trans-Hexadec-2-enoyl-[acp]; Hexadecanoyl-[acp]; Octanoic acid; Tetradecanoic acid; (9Z)-Hexadecenoic acid; 3-Oxostearoyl-[acp]; (3R)-3-Hydroxyoctadecanoyl-[acyl-carrier protein]; (2E)-Octadecenoyl-[acp]; Hexadecenoyl-[acyl-carrier protein]; Long-chain acyl-[acyl-carrier protein]; n-7 Unsaturated acyl-[acyl-carrier protein]

[Modules complete in this genome]
* beta-Oxidation, acyl-CoA synthesis (M00086)
* Fatty acid biosynthesis, initiation (M00082)
* Fatty acid biosynthesis, elongation (M00083)

[Related pathways]
* Citrate cycle (TCA cycle); Glycerophospholipid metabolism; Pyruvate metabolism; Lipoic acid metabolism
